Organism: Rattus norvegicus (translated from human by orthology)

Regulation collected from pathway and interaction resources:
- Gpr37 (Prosaposin receptor GPR37) acts on [this gene product] [Cellinker; PMID 28298427]

Target: Tmem161a
Identifier: F7EZW5